Metabolic network rhea_BIFLO of Bifidobacterium longum (strain NCC 2705): one group of reactions.

- phosphoribosylformylglycinamidine cyclo-ligase: 5-amino-1-(5-phospho-beta-D-ribosyl)imidazole + ADP + H(+) + phosphate <=> 2-formamido-N(1)-(5-O-phospho-beta-D-ribosyl)acetamidine + ATP [generic compartment 1]. Genes: BL1122
- UDP-N-acetylmuramate--L-alanine ligase: L-alanine + UDP-N-acetyl-alpha-D-muramate + ATP <=> ADP + H(+) + UDP-N-acetyl-alpha-D-muramoyl-L-alanine + phosphate [generic compartment 1]. Genes: BL1324
- asparaginyl-tRNA synthase (glutamine-hydrolyzing): L-aspartyl-tRNA(Asn) + ATP + L-glutamine + H2O <=> ADP + L-glutamate + L-Asparaginyl-tRNA(Asn) + phosphate [generic compartment 1]. Genes: BL0402 or BL0404
- glutaminyl-tRNA synthase (glutamine-hydrolyzing): L-glutamyl-tRNA(Gln) + ATP + L-glutamine + H2O <=> ADP + L-glutamate + L-Glutaminyl-tRNA(Gln) + phosphate [generic compartment 1]. Genes: BL0403 or BL0402 or BL0404
- phosphoribosylglycinamide formyltransferase 2: N(2)-formyl-N(1)-(5-phospho-beta-D-ribosyl)glycinamide + ADP + H(+) + phosphate <=> N(1)-(5-phospho-beta-D-ribosyl)glycinamide + ATP + formate [generic compartment 1]. Genes: BL1105
- tRNA(Ile)-lysidine synthetase: cytidine(34) in tRNA(Ile2) + L-lysine + ATP <=> lysidine(34) in tRNA(Ile2) + diphosphate + AMP [generic compartment 1]. Genes: BL1680
- GMP synthase (glutamine-hydrolyzing): GMP + diphosphate + AMP + 2 H(+) + L-glutamate <=> XMP + ATP + L-glutamine + H2O [generic compartment 1]. Genes: BL0960
- CTP synthase (glutamine hydrolyzing): UTP + ATP + NH4(+) <=> CTP + ADP + 2 H(+) + phosphate [generic compartment 1]. Genes: BL0874
- D-alanine--D-alanine ligase: 2 D-alanine + ATP <=> ADP + D-alanyl-D-alanine + H(+) + phosphate [generic compartment 1]. Genes: BL0345
- CTP synthase (glutamine hydrolyzing): UTP + ATP + L-glutamine + H2O <=> CTP + ADP + 2 H(+) + L-glutamate + phosphate [generic compartment 1]. Genes: BL0874
- formate--tetrahydrofolate ligase: (6S)-5,6,7,8-tetrahydrofolate + ATP + formate <=> ADP + (6R)-10-formyltetrahydrofolate + phosphate [generic compartment 1]. Genes: BL0478
- argininosuccinate synthase: diphosphate + AMP + Argininosuccinic acid <=> L-aspartate + ATP + L-citrulline [generic compartment 1]. Genes: BL1058
- UDP-N-acetylmuramoyl-L-alanine--D-glutamate ligase: ADP + UDP-N-acetyl-alpha-D-muramoyl-L-alanyl-D-glutamate + H(+) + phosphate <=> ATP + D-glutamate + UDP-N-acetyl-alpha-D-muramoyl-L-alanine [generic compartment 1]. Genes: BL1321
- phosphoribosylaminoimidazolesuccinocarboxamide synthase: (2S)-2-[5-amino-1-(5-phospho-beta-D-ribosyl)imidazole-4-carboxamido]succinate + ADP + 2 H(+) + phosphate <=> L-aspartate + ATP + 5-amino-1-(5-phospho-D-ribosyl)imidazole-4-carboxylate [generic compartment 1]. Genes: BL1107
- adenylosuccinate synthase: IMP + GTP + L-aspartate + 2 H(+) <=> GDP + N6-(1,2-Dicarboxyethyl)-AMP + phosphate [generic compartment 1]. Genes: BL0549
- carbamoyl-phosphate synthase (glutamine-hydrolyzing): hydrogencarbonate + 2 ATP + L-glutamine + H2O <=> 2 ADP + carbamoyl phosphate + 2 H(+) + L-glutamate + phosphate [generic compartment 1]. Genes: BL0067 or BL0068
- carbamoyl-phosphate synthase (ammonia): hydrogencarbonate + 2 ATP + NH4(+) <=> 2 ADP + carbamoyl phosphate + 2 H(+) + phosphate [generic compartment 1]. Genes: BL0068

Group: Ligases: forming carbon-nitrogen bonds (EC 6.3)
